Pathway: Phenylpropanoid biosynthesis - Paenibacillus glycanilyticus DQ-1
KEGG pathway pgly00940
Organism: Paenibacillus glycanilyticus DQ-1
Derived from the reference map by orthology, which does not show that the pathway is active here.
Only part of this genome's gene assignments is listed here.
Class: Metabolism > Biosynthesis of other secondary metabolites

[Reactions]
  Coniferyl alcohol <=> Guaiacyl lignin (R02596, EC 1.11.1.21). Catalysed by catalase-peroxidase: katG (ACR9FF_08320).
  Sinapyl alcohol <=> Syringyl lignin (R03919, EC 1.11.1.21). Catalysed by catalase-peroxidase: katG.
  5-Hydroxyconiferyl alcohol <=> 5-Hydroxy-guaiacyl lignin (R07443, EC 1.11.1.21). Catalysed by catalase-peroxidase: katG.
  4-Coumaryl alcohol <=> p-Hydroxyphenyl lignin (R04007, EC 1.11.1.21). Catalysed by catalase-peroxidase: katG.
